Organism: Actinomyces slackii. Proteins placed by automatic annotation (unreviewed entries).

Sub-pathway: S-adenosyl-L-methionine from L-methionine
Step 1 of 1: methionine adenosyltransferase (EC 2.5.1.6). Genes: metK (NCTC11923_01958, A0A448KEG7)
  L-methionine + ATP + H2O = S-adenosyl-L-methionine + phosphate + diphosphate [RHEA:21080]

Pathway: S-adenosyl-L-methionine biosynthesis (amino-acid biosynthesis) in Actinomyces slackii.
